PpGpp biosynthesis in Corynebacterium flavescens

Class: Purine metabolism. Proteins placed by automatic annotation (unreviewed entries).

Sub-pathway: ppGpp from GTP
Step 1 of 2: GTP diphosphokinase (EC 2.7.6.5). Genes: CFLV_06935 (A0A1L7CME0)
  GTP + ATP = guanosine 3'-diphosphate 5'-triphosphate + AMP [RHEA:22088]
